Organism: Plectosphaerella cucumerina. Proteins placed by automatic annotation (unreviewed entries).

Sub-pathway: sulfite from sulfate
Step 1 of 3: sulfate adenylyltransferase (EC 2.7.7.4); adenylyl-sulfate kinase (EC 2.7.1.25). Genes: MET3 (B0T11DRAFT_105908, A0A8K0TCV5)
  sulfate + ATP + H(+) = adenosine 5'-phosphosulfate + diphosphate [RHEA:18133]
  adenosine 5'-phosphosulfate + ATP = 3'-phosphoadenylyl sulfate + ADP + H(+) [RHEA:24152]
Step 2 of 3: adenylyl-sulfate kinase (EC 2.7.1.25). Genes: B0T11DRAFT_112032 (A0A8K0X1U9)
  adenosine 5'-phosphosulfate + ATP = 3'-phosphoadenylyl sulfate + ADP + H(+) [RHEA:24152]

Pathway: hydrogen sulfide biosynthesis (sulfur metabolism) in Plectosphaerella cucumerina.
